Organism: Insolitispirillum peregrinum. Proteins placed by automatic annotation (unreviewed entries).

Sub-pathway: 5-phospho-alpha-D-ribose 1-diphosphate from D-ribose 5-phosphate (route I)
Step 1 of 1: ribose-phosphate diphosphokinase (EC 2.7.6.1). Genes: prs (SAMN05421779_106269, A0A1N7PER2)
  D-ribose 5-phosphate + ATP = 5-phospho-alpha-D-ribose 1-diphosphate + AMP + H(+) [RHEA:15609]

Sub-pathway: 5-phospho-alpha-D-ribose 1-diphosphate from D-ribose 5-phosphate (route II)
Step 3 of 3: ribose 1,5-bisphosphate phosphokinase (EC 2.7.4.23). Genes: phnN (SAMN05421779_105323, A0A1N7NRV6)
  alpha-D-ribose 1,5-bisphosphate + ATP = 5-phospho-alpha-D-ribose 1-diphosphate + ADP [RHEA:20109]

Pathway: 5-phospho-alpha-D-ribose 1-diphosphate biosynthesis (metabolic intermediate biosynthesis) in Insolitispirillum peregrinum.
